# Coenzyme metabolism > phylloquinone biosynthesis > salvage phytyl-diphosphate biosynthesis > phytyl-phosphate kinase (VTE6)

Organism: Carica papaya
Source: MapMan bin assignment (PLAZA 5.0)

Genes assigned to this bin (1):
- Cpa.g.sc77.58

Identifier: 7.14.1.1
Parent bin: Coenzyme metabolism > phylloquinone biosynthesis > salvage phytyl-diphosphate biosynthesis
